Organism: Achlya hypogyna. Proteins placed by automatic annotation (unreviewed entries).

Member: molybdopterin synthase (EC 2.8.1.12). Genes: ACHHYP_14909 (A0A1V9YC53)
  2 [molybdopterin-synthase sulfur-carrier protein]-C-terminal-Gly-aminoethanethioate + cyclic pyranopterin phosphate + H2O = molybdopterin + 2 [molybdopterin-synthase sulfur-carrier protein]-C-terminal Gly-Gly + 2 H(+) [RHEA:26333]
Member: molybdopterin molybdotransferase (EC 2.10.1.1); molybdopterin adenylyltransferase (EC 2.7.7.75). Genes: ACHHYP_20640 (A0A1V9ZG03)
  adenylyl-molybdopterin + molybdate = Mo-molybdopterin + AMP + H(+) [RHEA:35047]
  molybdopterin + ATP + H(+) = adenylyl-molybdopterin + diphosphate [RHEA:31331]
Member: GTP 3',8-cyclase (EC 4.1.99.22). Genes: ACHHYP_14338 (A0A1V9YDJ9)
  GTP + AH2 + S-adenosyl-L-methionine = (8S)-3',8-cyclo-7,8-dihydroguanosine 5'-triphosphate + 5'-deoxyadenosine + L-methionine + A + H(+) [RHEA:49576]
Member: cyclic pyranopterin monophosphate synthase (EC 4.6.1.17). Genes: ACHHYP_14461 (A0A1V9ZF51)
  (8S)-3',8-cyclo-7,8-dihydroguanosine 5'-triphosphate = cyclic pyranopterin phosphate + diphosphate [RHEA:49580]
Other members. Genes: ACHHYP_10924 (A0A1V9YKA2)

Pathway: molybdopterin biosynthesis (cofactor biosynthesis) in Achlya hypogyna.
